Organism: Magnolia biondii
Source: MapMan bin assignment (PLAZA 5.0)

Genes assigned to this bin (2):
- MBI03_g28480_MAGBIO
- MBI14_g08099_MAGBIO

MapMan bin: Chromatin organisation > post-translational histone modification > histone deacetylation > SIRTUIN histone deacetylase
Identifier: 12.3.2.3
Parent bin: Chromatin organisation > post-translational histone modification > histone deacetylation
